One subsystem of phaeogem Chordaria linearis, a genome-scale metabolic model of Chordaria linearis: 3 reactions and 6 genes.

1. ATP:1D-myo-inositol-3,4,5,6-tetrakisphosphate 1-phosphotransferase
   D-myo-inositol (3,4,5,6)-tetrakisphosphate + ATP <=> H+ + D-myo-inositol 1,3,4,5,6-pentakisphosphate + ADP  (cytosol)
   Genes: (C_linearis_contig26_6684_1) or (C_linearis_contig36_9205_1)

2. ATP:1D-myo-inositol 1,3,4,5,6-pentakisphosphate 2-phosphotransferase
   ATP + D-myo-inositol 1,3,4,5,6-pentakisphosphate => ADP + phytate + H+  (cytosol)
   Genes: (C_linearis_contig34_8851_1) or (C_linearis_contig20_5170_1)

3. 1D-myo-inositol-3-phosphate lyase (isomerizing)
   D-glucopyranose 6-phosphate => 1D-myo-inositol 3-monophosphate  (cytosol)
   Genes: (C_linearis_contig4_9877_1) or (C_linearis_contig28_7004_1)

Genes: C_linearis_contig26_6684_1, C_linearis_contig36_9205_1, C_linearis_contig4_9877_1, C_linearis_contig28_7004_1, C_linearis_contig34_8851_1, C_linearis_contig20_5170_1

Subsystem: 1D-myo-inositol hexakisphosphate biosynthesis III (Spirodela polyrrhiza)